Organism: Pisciglobus halotolerans. Proteins placed by automatic annotation (unreviewed entries).

Member: non-specific protein-tyrosine kinase (EC 2.7.10.2). Genes: SAMN04489868_10242 (A0A1I3AVI1), SAMN04489868_14014 (A0A1I3DJC5)
  L-tyrosyl-[protein] + ATP = O-phospho-L-tyrosyl-[protein] + ADP + H(+) [RHEA:10596]

Pathway: capsule polysaccharide biosynthesis (capsule biogenesis) in Pisciglobus halotolerans.
